One subsystem of Hypericibacter-adhaerens (paromita98/RECONSTRUCTION-OF-GENOME-SCALE-METABOLIC-MODEL), a genome-scale metabolic model of Hypericibacter adhaerens: 29 reactions and 6 genes.

reaction | equation | compartment | EC | gene rule | PMID
Succinyl-CoA:acetyl-CoA C-acyltransferase | CoA + 3-Oxoadipyl-CoA => Acetyl-CoA + Succinyl-CoA | cytosol | 2.3.1.9, 2.3.1.16 | NZ_CP042582_1_4502391_4503671 or NZ_CP042582_1_4973085_4971922 | -
acetyl-CoA:propanoyl-CoA 2-C-acetyltransferase | Acetyl-CoA + Propionyl-CoA <=> CoA + 2-Methylacetoacetyl-CoA | cytosol | 2.3.1.9, 2.3.1.16 | NZ_CP042582_1_4502391_4503671 or NZ_CP042582_1_4973085_4971922 | -
butanoyl-CoA:acetyl-CoA C-butanoyltransferase | Acetyl-CoA + Butyryl-CoA <=> CoA + 3-Oxohexanoyl-CoA | cytosol | 2.3.1.9, 2.3.1.16 | NZ_CP042582_1_4502391_4503671 or NZ_CP042582_1_4973085_4971922 | -
(3R)-3-Hydroxyacyl-CoA:NADP+ oxidoreductase | H+ + NADPH + 3-Oxohexanoyl-CoA <=> NADP + (R)-Hydroxyhexanoyl-CoA | cytosol | 1.1.1.36 | NZ_CP042582_1_4971779_4971060 or NZ_CP042582_1_889188_889964 | -
Octanoyl-CoA:acetyl-CoA C-acyltransferase | Acetyl-CoA + Octanoyl-CoA <=> CoA + 3-Oxodecanoyl-CoA | cytosol | 2.3.1.9, 2.3.1.16 | NZ_CP042582_1_4502391_4503671 or NZ_CP042582_1_4973085_4971922 | -
(3R)-3-Hydroxyacyl-CoA:NADP+ oxidoreductase | H+ + NADPH + 3-Oxodecanoyl-CoA <=> NADP + (R)-Hydroxydecanoyl-CoA | cytosol | 1.1.1.36 | NZ_CP042582_1_4971779_4971060 or NZ_CP042582_1_889188_889964 | -
myristoyl-CoA:acetylCoA C-myristoyltransferase | Acetyl-CoA + Myristoyl-CoA <=> CoA + 3-Oxopalmitoyl-CoA | cytosol | 2.3.1.9, 2.3.1.16 | NZ_CP042582_1_4502391_4503671 or NZ_CP042582_1_4973085_4971922 | -
Decanoyl-CoA:acetyl-CoA C-acyltransferase | Acetyl-CoA + Decanoyl-CoA <=> CoA + 3-Oxododecanoyl-CoA | cytosol | 2.3.1.9, 2.3.1.16 | NZ_CP042582_1_4502391_4503671 or NZ_CP042582_1_4973085_4971922 | -
(R)-Hydroxyacyl-CoA:NADP oxidoreductase | H+ + NADPH + 3-Oxododecanoyl-CoA <=> NADP + (R)-3-Hydroxydodecanoyl-CoA | cytosol | 1.1.1.36 | NZ_CP042582_1_4971779_4971060 or NZ_CP042582_1_889188_889964 | -
Hexanoyl-CoA:acetyl-CoA C-acyltransferase | Acetyl-CoA + Hexanoyl-CoA <=> CoA + 3-Oxooctanoyl-CoA | cytosol | 2.3.1.9, 2.3.1.16 | NZ_CP042582_1_4502391_4503671 or NZ_CP042582_1_4973085_4971922 | -
(3R)-3-Hydroxyacyl-CoA:NADP+ oxidoreductase | H+ + NADPH + 3-Oxooctanoyl-CoA <=> NADP + (R)-Hydroxyoctanoyl-CoA | cytosol | 1.1.1.36 | NZ_CP042582_1_4971779_4971060 or NZ_CP042582_1_889188_889964 | -
rxn03796 | CoA + Benzoyl acetyl-CoA <=> H+ + Acetyl-CoA + Benzoyl-CoA | cytosol | 2.3.1.9, 2.3.1.16 | NZ_CP042582_1_4502391_4503671 or NZ_CP042582_1_4973085_4971922 | -
Acyl-CoA:acetyl-CoA C-acyltransferase | Acetyl-CoA + Acyl-CoA <=> CoA + 3-Oxoacyl-CoA | cytosol | 2.3.1.9, 2.3.1.16 | NZ_CP042582_1_4502391_4503671 or NZ_CP042582_1_4973085_4971922 | -
(3R)-3-Hydroxyacyl-CoA:NADP+ oxidoreductase | NADP + (R)-3-Hydroxyacyl-CoA <=> H+ + NADPH + 3-Oxoacyl-CoA | cytosol | 1.1.1.36 | NZ_CP042582_1_4971779_4971060 or NZ_CP042582_1_889188_889964 | -
Lauroyl-CoA:acetyl-CoA C-acyltransferase | Acetyl-CoA + Lauroyl-CoA <=> CoA + 3-Oxotetradecanoyl-CoA | cytosol | 2.3.1.9, 2.3.1.16 | NZ_CP042582_1_4502391_4503671 or NZ_CP042582_1_4973085_4971922 | -
(3R)-3-Hydroxyacyl-CoA:NADP+ oxidoreductase | H+ + NADPH + 3-Oxotetradecanoyl-CoA <=> NADP + (R)-3-hydroxytetradecanoyl-coa | cytosol | 1.1.1.36 | NZ_CP042582_1_4971779_4971060 or NZ_CP042582_1_889188_889964 | -
rxn07681 | Acetyl-CoA + OPC6-CoA <=> CoA + 3-Oxo-OPC8-CoA | cytosol | 2.3.1.9, 2.3.1.16 | NZ_CP042582_1_4502391_4503671 or NZ_CP042582_1_4973085_4971922 | -
rxn07685 | Acetyl-CoA + OPC4-CoA <=> CoA + 3-Oxo-OPC6-CoA | cytosol | 2.3.1.9, 2.3.1.16 | NZ_CP042582_1_4502391_4503671 or NZ_CP042582_1_4973085_4971922 | -
rxn07689 | Acetyl-CoA + (+)-7-Isojasmonic acid CoA <=> CoA + 3-Oxo-OPC4-CoA | cytosol | 2.3.1.9, 2.3.1.16 | NZ_CP042582_1_4502391_4503671 or NZ_CP042582_1_4973085_4971922 | -
rxn07727 | Acetyl-CoA + (4Z,7Z,10Z,13Z,16Z,19Z)-Docosahexaenoyl-CoA <=> CoA + (6Z,9Z,12Z,15Z,18Z,21Z)-3-Oxotetracosahexa-6,9,12,15,18,21-enoyl-CoA | cytosol | 2.3.1.9, 2.3.1.16 | NZ_CP042582_1_4502391_4503671 or NZ_CP042582_1_4973085_4971922 | -
rxn07743 | Acetyl-CoA + (4Z,7Z,10Z,13Z,16Z)-Docosapentaenoyl-CoA <=> CoA + (6Z,9Z,12Z,15Z,18Z)-3-Oxotetracosapenta-6,9,12,15,18-enoyl-CoA | cytosol | 2.3.1.9, 2.3.1.16 | NZ_CP042582_1_4502391_4503671 or NZ_CP042582_1_4973085_4971922 | -
7-methyl-3-oxo-6-octenoyl-CoA:acetyl-CoA C-acyltransferase | CoA + 7-Methyl-3-oxo-6-octenoyl-CoA <=> Acetyl-CoA + 5-Methylhex-4-enoyl-CoA | cytosol | 2.3.1.9, 2.3.1.16 | NZ_CP042582_1_4502391_4503671 or NZ_CP042582_1_4973085_4971922 | -
3-methylcrotonyl-CoA:acetyl-CoA C-acyltransferase | CoA + 5-Methyl-3-oxo-4-hexenoyl-CoA <=> H+ + Acetyl-CoA + Dimethylacryloyl-CoA | cytosol | 2.3.1.9, 2.3.1.16 | NZ_CP042582_1_4502391_4503671 or NZ_CP042582_1_4973085_4971922 | -
Butanoate:CoA ligase (AMP-forming) | ATP + CoA + Butyrate => PPi + H+ + AMP + Butyryl-CoA | cytosol | 6.2.1.3 | NZ_CP042582_1_3287269_3285674 | -
acetyl-CoA C-acyltransferase, putative / 3-ketoacyl-CoA thiolase, putative | CoA + 3alpha,7alpha-Dihydroxy-5beta-24-oxocholestanoyl-CoA => Propionyl-CoA + Chenodeoxyglycocholoyl-CoA | cytosol | 2.3.1.9, 2.3.1.16 | NZ_CP042582_1_4502391_4503671 or NZ_CP042582_1_4973085_4971922 | -
3-ketoacyl-CoA thiolase | CoA + 3-Oxostearoyl-CoA => H+ + Acetyl-CoA + Palmitoyl-CoA | cytosol | 2.3.1.9, 2.3.1.16 | NZ_CP042582_1_4502391_4503671 or NZ_CP042582_1_4973085_4971922 | -
3_Hydroxybutyryl_CoA_reductase | NAD + M_3_Hydroxybutyryl_CoA <=> 2 H+ + NADH + Acetoacetyl-CoA | cytosol | 1.1.1.36 | NZ_CP042582_1_4971779_4971060 or NZ_CP042582_1_889188_889964 | -
(R)-3-Hydroxybutanoyl-CoA:NADP+ oxidoreductase | H+ + NADPH + Acetoacetyl-CoA => NADP + (R)-3-Hydroxybutanoyl-CoA | cytosol | 1.1.1.36 | NZ_CP042582_1_4971779_4971060 or NZ_CP042582_1_889188_889964 | -
(S)-3-Hydroxybutanoyl-CoA:NADP+ oxidoreductase | 2 H+ + NADPH + Acetoacetyl-CoA => NADP + 3-Hydroxybutanoyl-CoA | cytosol | 1.1.1.36 | NZ_CP042582_1_4930486_4931340 or NZ_CP042582_1_4971779_4971060 or NZ_CP042582_1_889188_889964 | -

Subsystem: 4-oxopentanoate degradation